# RNA processing > pre-mRNA splicing > U2-type-intron-specific major spliceosome > U2 small nuclear ribonucleoprotein particle (snRNP) > splicing factor 3A complex > component SF3A3

Organism: Glycine max
Source: MapMan bin assignment (PLAZA 5.0)

Genes assigned to this bin (2):
- LOC100815393 (splicing factor SF3a60 homolog)
- LOC100820038 (splicing factor SF3a60 homolog)

Identifier: 16.2.1.2.3.3
Parent bin: RNA processing > pre-mRNA splicing > U2-type-intron-specific major spliceosome > U2 small nuclear ribonucleoprotein particle (snRNP) > splicing factor 3A complex
